D-alanine biosynthesis in Allobrachymonas denitrificans DSM 15123

Class: Amino-acid biosynthesis. Proteins placed by automatic annotation (unreviewed entries).

Sub-pathway: D-alanine from L-alanine
Step 1 of 1: alanine racemase (EC 5.1.1.1). Genes: SAMN02745977_02416 (A0A1H8KR92)
  L-alanine = D-alanine [RHEA:20249]
